Organism: Triticum dicoccoides
Source: MapMan bin assignment (PLAZA 5.0)

Genes assigned to this bin (5):
- TRIDC7AG061210
- LOC119319147 (uncharacterized LOC119319147)
- TRIDC7BG054240
- TRIDC2BG085030
- TRIDC6BG000560

MapMan bin: Vesicle trafficking > exocytic trafficking > exocytosis regulation > regulatory protein (NERD1)
Identifier: 22.5.2.3
Parent bin: Vesicle trafficking > exocytic trafficking > exocytosis regulation
